AGORA2 Propionibacterium avidum ATCC 25577, a genome-scale metabolic model of Propionibacterium avidum ATCC 25577: subsystems with one or two reactions
Reactions are grouped by the subsystem they have in other AGORA2 strains.

Aminobenzoate degradation
1. 4-Nitrophenyl phosphate phosphohydrolase (4NTPPH2), EC 3.1.3.1, 3.1.3.2, 3.1.3.41
   4-nitrophenyl phosphate(2-) + H2O → H+ + phosphate + 4-Hydroxynitrobenzene, p-Nitrophenol  (cytoplasm)
   Genes: WP_004810269.1 or WP_004810172.1 or WP_036902406.1 or WP_004810014.1 or WP_004810941.1
2. Dihydrophloroglucinol hydrolase (DHPGH)
   Dihydrophloroglucinol + H2O ⇌ 3-Hydroxy-5-oxohexanoate + H+  (cytoplasm)
   Genes: HMPREF9153_RS07085

Steroid metabolism
1. Acetyl-CoA:cortisol O-acetyltransferase (ACCOACORAT)
   Acetyl-CoA + cortisol ⇌ CoA + Hydrocortisone acetate  (cytoplasm)
   Genes: WP_015582217.1
2. Steryl-Sulfatase (STS1), EC 3.1.6.2
   3beta-hydroxyandrost-5-en-17-one 3-sulfate(1-) + H2O → 3beta-hydroxyandrost-5-en-17-one + H+ + sulfate  (cytoplasm)
   Genes: HMPREF9153_RS05250

Polycyclic aromatic hydrocarbon degradation
1. anthracene cis-1,2-dihydrodiol:NAD+ 1,2-oxidoreductase (ADHOR)
   cis-1,2-Anthracenediol + NAD+ ⇌ 1,2-Anthracenediol + H+ + NADH  (cytoplasm)
   Genes: WP_004808734.1

Ether lipid metabolism
1. Acyl-CoA:1-O-alk-1-enyl-glycero-3-phosphocholine 2-O-acyltransferase (AGPCAT)
   Acyl coenzyme A + 1-Alkenylglycerophosphocholine ⇌ Choline plasmalogen + CoA + H+  (cytoplasm)
   Genes: WP_036980084.1

Stilbene, coumarine and lignin synthesis
1. Beta-D-Glucosyl-2-Coumarinate Glucohydrolase (BDG2HCGHD), EC 3.2.1.21
   cis-beta-D-Glucosyl-2-hydroxycinnamate + H2O → cis-2-coumarate + D-glucose + H+  (cytoplasm)
   Genes: WP_004811527.1 or HMPREF9153_RS09305

Atrazine degradation
1. biuret amidohydrolase (BUAMDH)
   Biuret + H2O ⇌ Allophanate + Ammonium  (cytoplasm)
   Genes: WP_004808715.1 or HMPREF9153_RS00715
2. Biuret amidohydrolase (BURTADH)
   Biuret + H2O + H+ ⇌ CO2 + Ammonium + Urea  (cytoplasm)
   Genes: HMPREF9153_RS00715 or WP_004808715.1

C5-branched dibasic acid metabolism
1. (3S)-citryl-CoA oxaloacetate-lyase (acetyl-CoA-forming) (CCOAOAAL)
   (3S)-Citryl-CoA ⇌ Acetyl-CoA + H+ + Oxaloacetate  (cytoplasm)
   Genes: HMPREF9153_RS04585 or WP_004811319.1

Oxidative phosphorylation
1. Cytochrome Cbb3 oxidase (Ubiquinol) (CCOuq), EC 1.10.3.10
   4 H+ [cytoplasm] + 0.5 O2 [cytoplasm] + Ubiquinol-8 [cytoplasm] → H2O [cytoplasm] + 4 H+ [extracellular] + Ubiquinone-8 [cytoplasm]
   Genes: 997355.3.2175_7.peg or 997355.3.2183_8.peg or 997355.3.2184_6.peg or 997355.3.2185_5.peg
2. Inorganic Diphosphatase (PPA), EC 3.6.1.1
   H2O + Diphosphate → H+ + 2 phosphate  (cytoplasm)
   Genes: WP_004810415.1 or HMPREF9153_RS06370

Cyanoamino acid metabolism
1. Cyanoglycoside glucohydrolase (CGGH)
   Cyanoglucoside + H2O ⇌ Cyanohydrin + D-glucose  (cytoplasm)
   Genes: HMPREF9153_RS09305 or WP_004811527.1
2. (Z)-phenylacetaldehyde-oxime hydro-lyase (PACALDOHL)
   (Z)-Phenylacetaldehyde oxime ⇌ Benzyl cyanide + H2O  (cytoplasm)
   Genes: WP_004810047.1 or HMPREF9153_RS04740 or WP_004809917.1

Toluene degradation
1. 4-Carboxymethyl-4-methylbut-2-en-1,4-olide methylmutase (CMMBMM)
   4-Methylmuconolactone ⇌ 3-Methylmuconolactone  (cytoplasm)
   Genes: WP_004808874.1

Nicotine degradation
1. 2,6-dihydroxypseudooxynicotine hydrolase (DHPONHL)
   2,6-Dihydroxypseudooxynicotine + H2O ⇌ 2,6-Dihydroxypyridine + 4-Methylaminobutyrate + H+  (cytoplasm)
   Genes: HMPREF9153_RS07085
2. 2,3-Dimethylmalate pyruvate-lyase (DMMPL)
   2,3-Dimethylmalate ⇌ Propionate + Pyruvate  (cytoplasm)
   Genes: WP_004811696.1

Methane metabolism
1. alpha,beta-Dihydroxyethyl-TPP:formaldehyde glycolaldehydetransferase (FALDGAT)
   alpha,beta-Dihydroxyethyl-ThDP + formaldehyde ⇌ glycerone + H+ + Thiamine diphosphate  (cytoplasm)
   Genes: WP_004811470.1
2. D-Xylulose-5-phosphate:formaldehyde glycolaldehydetransferase (X5PGAT)
   formaldehyde + D-xylulose 5-phosphate(2-) ⇌ glycerone + Glyceraldehyde 3-phosphate  (cytoplasm)
   Genes: WP_004811470.1

Heparan sulfate degradation
1. B-galactosidase (Lactulose) (GALASE_LACTL)
   H2O + Lactulose → D-Fructose + D-Galactose  (cytoplasm)
   Genes: 997355.3.304_12.peg

tRNA Charging
1. glutamyl-tRNA reductase (GLUTRR), EC 1.2.1.70
   L-Glutamyl-tRNA(Glu) + H+ + NADPH → L-Glutamate 1-semialdehyde + NADP+ + tRNA (Glu)  (cytoplasm)
   Genes: WP_036979681.1 or HMPREF9153_RS06580
2. Glutamyl-tRNA synthetase (GLUTRS), EC 6.1.1.17
   ATP + L-glutamate + tRNA (Glu) → AMP + L-Glutamyl-tRNA(Glu) + Diphosphate  (cytoplasm)
   Genes: HMPREF9153_RS02345

Geraniol degradation
1. geranial:NAD+ oxidoreductase (GRNLOR)
   H2O + NAD+ + trans-Citral ⇌ Geranic acid + 2 H+ + NADH  (cytoplasm)
   Genes: HMPREF9153_RS06630 or WP_004810524.1

Tetrahydrobiopterin metabolism
1. GTP Cyclohydrolase I (GTPCI), EC 3.5.4.16
   GTP + H2O → 7,8-dihydroneopterin 3-triphosphate(4-) + Formate + H+  (cytoplasm)
   Genes: 997355.3.1308_1.peg

Xylene degradation
1. 2-Hydroxy-6-oxo-7-methylocta-2,4-dienoate acylhydrolase (HMODAH)
   2-Hydroxy-6-oxo-7-methylocta-2,4-dienoate + H2O ⇌ H+ + Isobutyrate, 2-Methylpropanoate + 2-Oxopent-4-enoate  (cytoplasm)
   Genes: HMPREF9153_RS07085
2. 2-hydroxymuconic semi-aldehyde (m-xylene) (HMSALD)
   Acetate + H+ + 2-Oxopent-4-enoate ⇌ 2-Hydroxy-6-oxo-hept-2,4-dienoate + H2O  (cytoplasm)
   Genes: HMPREF9153_RS07085

Glycosphingolipid metabolism
1. Beta-Galactosidase (HMR_0819), EC 3.2.1.23
   gibberellin A1(1-) + H2O → GA2 + D-Galactose  (cytoplasm)
   Genes: HMPREF9153_RS01490 or WP_036901998.1

Bile acid synthesis
1. Propanoyl Coenzyme A C-Acyltransferase cytosolic (HMR_1710c)
   3a,7a-Dihydroxy-5b-24-oxocholestanoyl-CoA + CoA → chenodeoxycholoyl coenzyme a + Propanoyl-CoA  (cytoplasm)
   Genes: HMPREF9153_RS04135
2. Alcohol Dehydrogenase Bile Acid Biosynthesis (r0739)
   NAD+ + 5beta-cholestane-3alpha,7alpha,26-triol ⇌ H+ + NADH + 3alpha,7alpha-dihydroxy-5beta-cholestan-26-al  (cytoplasm)
   Genes: HMPREF9153_RS02065 or HMPREF9153_RS09100 or WP_036979553.1

Histone phosphorylation
1. [Protein]-L-serine epimerase (LSERE)
   Protein serine ⇌ [Protein]-D-serine  (cytoplasm)
   Genes: HMPREF9153_RS01360 or WP_036979527.1

Limonene and pinene degradation
1. cis-2-Methyl-5-isopropylhexa-2,5-dienal dehydrogenase (MIPHDDH)
   cis-2-Methyl-5-isopropylhexa-2,5-dienal + H2O + NAD+ ⇌ cis-2-Methyl-5-isopropylhexa-2,5-dienoic acid + 2 H+ + NADH  (cytoplasm)
   Genes: WP_004810524.1 or HMPREF9153_RS06630
2. trans-2-Methyl-5-isopropylhexa-2,5-dienal dehydrogenase (TMIPHDH)
   H2O + NAD+ + trans-2-Methyl-5-isopropylhexa-2,5-dienal ⇌ 2 H+ + NADH + trans-2-Methyl-5-isopropylhexa-2,5-dienoic acid  (cytoplasm)
   Genes: WP_004810524.1 or HMPREF9153_RS06630

O-glycan degradation
1. Sialidase, Cytosol (Neu2) (NEU23)
   GT1b + H2O → N-acetylneuraminate + GD1b  (cytoplasm)
   Genes: HMPREF9153_RS09520

Nitrogen metabolism
1. Cytochrome cd1 nitrite reductase (EC:1.7.2.1) (NIR)
   Ferricytochrome c + H2O + Nitric oxide ⇌ Ferrocytochrome C + 2 H+ + Nitrite  (cytoplasm)
   Genes: 997355.3.1108_43.peg

Oxalate metabolism
1. Oxalate:CoA ligase (AMP-forming) (OXACOAL), EC 6.2.1.8
   ATP + CoA + H+ + oxalate(2-) ⇌ AMP + oxalyl-CoA + Diphosphate  (cytoplasm)
   Genes: HMPREF9153_RS07065

Vitamin A metabolism
1. Retinol Dehydrogenase (All-Trans) (RDH1), EC 1.1.1.1, 1.1.1.105
   NAD+ + All-trans-Retinol ⇌ H+ + NADH + All-trans-Retinal  (cytoplasm)
   Genes: WP_036979553.1 or HMPREF9153_RS09100 or HMPREF9153_RS02065
2. Retinol Isomerase (11-Cis) (RETI1), EC 5.2.1.7
   All-trans-Retinol ⇌ 11-cis-retinol  (cytoplasm)
   Genes: WP_004811753.1

Carbon fixation in photosynthetic organisms
1. Sedoheptulose 1,7-bisphosphate 1-phosphohydrolase (S17BPH)
   H2O + Sedoheptulose 1,7-bisphosphate → phosphate + Sedoheptulose 7-phosphate  (cytoplasm)
   Genes: WP_004811130.1

Taurine and hypotaurine metabolism
1. L-arginine:taurine amidinotransferase (TAUAT)
   L-arginine + Taurine ⇌ Ornithine + Taurocyamine  (cytoplasm)
   Genes: WP_004809001.1 or HMPREF9153_RS02105

CoA catabolism
1. ATP:Pantothenate 4-Phosphotransferase (r0679), EC 2.7.1.33
   N-[(R)-pantothenoyl]-L-cysteinate + ATP ⇌ N-((R)-4-Phosphopantothenoyl)-L-cysteine + ADP + H+  (cytoplasm)
   Genes: HMPREF9153_RS01945 or HMPREF9153_RS04020